Efferocytosis - Macrotis lagotis (bilby)
KEGG pathway mlao04148
Organism: Macrotis lagotis (bilby) (Eukaryotes > Animals > Mammals > other Metatheria)
Genes are placed on KEGG's reference pathway by orthology. The organism may not use every step.
Only part of this genome's gene assignments is listed here.
Class: Cellular Processes > Transport and catabolism

[Interactions and regulation (reference wiring, genes placed by orthology)]
CASP3/141517643 [CASP3] activates XKR9.
CASP3/141517643 [CASP3] inhibits ATP8A2 group (ATP8A2, ATP8A1, ATP11B, ATP11A, ATP11C).
XKR9 changes state to Phosphatidylserine.
Phosphatidylserine binds MFGE8, GAS6, PROS1, ADGRB1, AGER and STAB1/STAB2.
MFGE8 binds ITGAV.
ITGAV binds ITGB3/ITGB5.
ITGB3/ITGB5 binds PTK2.
PTK2 phosphorylates BCAR1.
BCAR1 binds CRK/CRKL.
CRK/CRKL activates DOCK1 by binding.
DOCK1 activates RAC1.
RAC1 activates ABCA1.
GAS6 binds MERTK, AXL and TYRO3.
MERTK indirectly activates MAPK3/MAPK1.
MAPK3/MAPK1 indirectly induces expression of PTGS2 and ATP2A3/ATP2A1/ATP2A2.
PTGS2 indirectly activates Prostaglandin E2.
Prostaglandin E2 activates PTGER2/PTGER4.
PTGER2/PTGER4 indirectly activates CREB1.
CREB1 induces expression of TGFB1.
ATP2A3/ATP2A1/ATP2A2 indirectly inhibits CAMK2B group (CAMK2B, CAMK2A, CAMK2D, CAMK2G).
CAMK2B group phosphorylates MAPK11 group (MAPK11, MAPK12, MAPK13, MAPK14).
MAPK11 group phosphorylates MAPKAPK2.
MAPKAPK2 changes state to ALOX5 (phosphorylation).
AXL binds ELMO1.
ELMO1 binds DOCK1.
TYRO3 binds ELMO1.
PROS1 binds MERTK and TYRO3.
ADGRB1 binds ELMO1.
AGER binds RAC1.
STAB1/STAB2 binds GULP1.
GULP1 activates RAC1.
ATP8A2 group binds CDC50B/CDC50A/141521192 [TMEM30].
ATP8A2 group changes state to Phosphatidylserine.
ATP binds P2RY2/P2RY12.
UTP binds P2RY2/P2RY12.
Sphingosine 1-phosphate binds S1PR1.
S1PR1 activates NFATC2 group (NFATC2, NFATC1, NFATC3, NFATC4).
NFATC2 group induces expression of HIF1A/ARNT.
HIF1A/ARNT induces expression of EPO.
EPO binds EPOR.
EPOR activates JAK2.
JAK2 phosphorylates MAPK3/MAPK1.
MAPK3/MAPK1 activates CEBPB.
CEBPB induces expression of PPARG.
PPARG binds RXRA.
PPARG induces expression of MERTK, GAS6, MFGE8 and CD36.
THBS1 binds CD36.
CD36 indirectly activates MAP2K1/MAP2K2/141522752 [MAP2K1].
MAP2K1/MAP2K2/141522752 [MAP2K1] phosphorylates MAPK3/MAPK1.
ANO3 group (ANO3, ANO4, ANO9, 141518396 [ANO5], 141508335 [ANO7]) changes state to Phosphatidylserine.
CALR/141510949 [CALR] binds LRP1 and C1QB.
C1QB binds LRP1 and SCARF1.
LRP1 binds GULP1.
SCARF1 binds GULP1.
PECAM1 binds PECAM1.
PECAM1 activates PTPN6.
CX3CR1 indirectly induces expression of MERTK.
ADAM17 group (ADAM17, ADAM10, ADAM9, 141500578 [ADAM10]) inhibits MERTK.
MEGF10 binds C1QB and GULP1.
RAB5B/RAB5C/141517626 [RAB5A] binds TGFBRAP1 group (TGFBRAP1, VPS8, VPS11, VPS16, VPS18, VPS33A).
S-Adenosyl-L-methionine activates DNMT3A.
DNMT3A indirectly inhibits DUSP16 group (DUSP16, DUSP7, DUSP2, DUSP8, DUSP5).
DUSP16 group inhibits MAPK3/MAPK1.
SLC66A1 changes state to L-Arginine.
VPS11 group (VPS11, VPS16, VPS18, VPS33A, VPS39, VPS41) binds RAB7A/RAB7B.
141520594 [LIPA] activates NR1H3/NR1H2 and PPARD/PPARG.
NR1H3/NR1H2 induces expression of 141514526 [ALOX15], ABCA1 and TGFB1.
PLA2G15 activates PPARD/PPARG.

[Genes]
UQCRFS1 (141505532): ubiquinol-cytochrome c reductase iron-sulfur subunit [K00411; EC 7.1.1.8]
141514526: arachidonate 15-lipoxygenase [K00460; EC 1.13.11.33]
ALOX5 (141520768): arachidonate 5-lipoxygenase [K00461; EC 1.13.11.34]
141520594: lysosomal acid lipase/cholesteryl ester hydrolase [K01052; EC 3.1.1.13]
ARG1 (141487959): arginase [K01476; EC 3.5.3.1]
ARG2 (141522555): arginase [K01476; EC 3.5.3.1]
141508163: ornithine decarboxylase-like [K01581; EC 4.1.1.17]
141517643: caspase 3 [K02187; EC 3.4.22.56]
CASP3 (141517644): caspase 3 [K02187; EC 3.4.22.56]
PANX1 (141508131): pannexin 1 [K03443]
PROS1 (141491369): protein S [K03908]
C1QB (141509013): complement C1q subcomponent subunit B [K03987]
CX3CR1 (141494567): CX3C chemokine receptor 1 [K04192]
PTGER2 (141506517): prostaglandin E receptor 2 [K04259]
PTGER4 (141503454): prostaglandin E receptor 4 [K04261]
P2RY2 (141508313): P2Y purinoceptor 2 [K04269]
S1PR1 (141488309): sphingosine 1-phosphate receptor 1 [K04288]
P2RY12 (141490785): P2Y purinoceptor 12 [K04298]
MAP2K1 (141521659): mitogen-activated protein kinase kinase 1 [K04368; EC 2.7.12.2]
141522752: mitogen-activated protein kinase kinase 1 [K04368; EC 2.7.12.2]
MAP2K2 (141500645): mitogen-activated protein kinase kinase 2 [K04369; EC 2.7.12.2]
MAPK3 (141495705): mitogen-activated protein kinase 1/3 [K04371; EC 2.7.11.24]
MAPK1 (141502056): mitogen-activated protein kinase 1/3 [K04371; EC 2.7.11.24]
RAC1 (141498518): Ras-related C3 botulinum toxin substrate 1 [K04392]
CASP7 (141521269): caspase 7 [K04397; EC 3.4.22.60]
CRK (141488799): C-crk adapter molecule crk [K04438]
CRKL (141502038): C-crk adapter molecule crk [K04438]
MAPK11 (141515526): p38 MAP kinase [K04441; EC 2.7.11.24]
MAPK12 (141515527): p38 MAP kinase [K04441; EC 2.7.11.24]
MAPK13 (141523336): p38 MAP kinase [K04441; EC 2.7.11.24]
MAPK14 (141523339): p38 MAP kinase [K04441; EC 2.7.11.24]
MAPKAPK2 (141513060): mitogen-activated protein kinase-activated protein kinase 2 [K04443; EC 2.7.11.1]
NFATC1 (141500700): nuclear factor of activated T-cells, cytoplasmic 1 [K04446]
JAK2 (141495764): Janus kinase 2 [K04447; EC 2.7.10.2]
DUSP16 (141493353): dual specificity protein phosphatase [K04459; EC 3.1.3.16, 3.1.3.48]
DUSP7 (141496054): dual specificity protein phosphatase [K04459; EC 3.1.3.16, 3.1.3.48]
DUSP2 (141504301): dual specificity protein phosphatase [K04459; EC 3.1.3.16, 3.1.3.48]
DUSP8 (141518606): dual specificity protein phosphatase [K04459; EC 3.1.3.16, 3.1.3.48]
DUSP5 (141521297): dual specificity protein phosphatase [K04459; EC 3.1.3.16, 3.1.3.48]
PPARD (141523350): peroxisome proliferator-activated receptor delta [K04504]
CAMK2B (141504792): calcium/calmodulin-dependent protein kinase (CaM kinase) II [K04515; EC 2.7.11.17]
CAMK2A (141506144): calcium/calmodulin-dependent protein kinase (CaM kinase) II [K04515; EC 2.7.11.17]
CAMK2D (141517545): calcium/calmodulin-dependent protein kinase (CaM kinase) II [K04515; EC 2.7.11.17]
CAMK2G (141520916): calcium/calmodulin-dependent protein kinase (CaM kinase) II [K04515; EC 2.7.11.17]
LRP1 (141515061): low-density lipoprotein receptor-related protein 1 (alpha-2-macroglobulin receptor) [K04550]
ADGRB1 (141500003): adhesion G protein-coupled receptor B1 [K04596]
SPHK2 (141509922): sphingosine kinase [K04718; EC 2.7.1.91]
SPHK1 (141514050): sphingosine kinase [K04718; EC 2.7.1.91]
EPOR (141500346): erythropoietin receptor [K05079]
AXL (141509529): AXL receptor tyrosine kinase [K05115; EC 2.7.10.1]
TYRO3 (141522064): TYRO3 protein tyrosine kinase 3 [K05116; EC 2.7.10.1]
MERTK (141504336): c-mer proto-oncogene tyrosine kinase [K05117; EC 2.7.10.1]
EPO (141512138): erythropoietin [K05437]
GAS6 (141491306): growth arrest-specific 6 [K05464]
ABCA1 (141495456): ATP-binding cassette, subfamily A (ABC1), member 1 [K05641]
PTPN6 (141493325): tyrosine-protein phosphatase non-receptor type 6 [K05697; EC 3.1.3.48]
PTK2 (141499941): focal adhesion kinase 1 [K05725; EC 2.7.10.2]
BCAR1 (141497023): breast cancer anti-estrogen resistance 1 [K05726]
ATP2A3 (141490546): P-type Ca2+ transporter type 2A [K05853; EC 7.2.2.10]
ATP2A1 (141495722): P-type Ca2+ transporter type 2A [K05853; EC 7.2.2.10]
ATP2A2 (141501558): P-type Ca2+ transporter type 2A [K05853; EC 7.2.2.10]
CREB1 (141491015): cyclic AMP-responsive element-binding protein 1 [K05870]
ADAM17 (141504558): disintegrin and metalloproteinase domain-containing protein 17 [K06059; EC 3.4.24.86]
PLA2G15 (141499187): lysophospholipase III [K06129; EC 3.1.1.5]
CD36 (141493122): CD36 antigen [K06259]
CD47 (141507083): CD47 antigen (Rh-related antigen, integrin-associated signal transducer) [K06266]
PECAM1 (141514199): platelet/endothelial cell adhesion molecule [K06471]
ITGAV (141507660): integrin alpha V [K06487]
ITGB3 (141514005): integrin beta 3 [K06493]
ITGB5 (141507235): integrin beta 5 [K06588]
141500578: disintegrin and metalloproteinase domain-containing protein 10 [K06704; EC 3.4.24.81]
ADAM10 (141521725): disintegrin and metalloproteinase domain-containing protein 10 [K06704; EC 3.4.24.81]
ADAM9 (141504109): disintegrin and metalloproteinase domain-containing protein 9 [K06834; EC 3.4.24.-]
PTPN11 (141501625): tyrosine-protein phosphatase non-receptor type 11 isoform X1 [K07293; EC 3.1.3.48]
141515978: LOW QUALITY PROTEIN: tyrosine-protein phosphatase non-receptor type 11-like [K07293; EC 3.1.3.48]
SLC2A1 (141508844): MFS transporter, SP family, solute carrier family 2 (facilitated glucose transporter), member 1 [K07299]
RAB14 (141505663): Ras-related protein Rab-14 [K07881]
141517626: Ras-related protein Rab-5A [K07887]
RAB5B (141515117): Ras-related protein Rab-5B [K07888]
RAB5C (141513748): Ras-related protein Rab-5C [K07889]
RAB7A (141496173): Ras-related protein Rab-7A [K07897; EC 3.6.5.2]
RAB7B (141513048): Ras-related protein Rab-7B [K07898]
RAB17 (141490205): Ras-related protein Rab-17 [K07909]
CALR (141500389): calreticulin [K08057]
141510949: calreticulin [K08057]
SLC16A1 (141488413): MFS transporter, MCT family, solute carrier family 16 (monocarboxylic acid transporters), member 1 [K08179]
HIF1A (141522482): hypoxia-inducible factor 1 alpha [K08268]
RXRA (141505172): retinoid X receptor alpha [K08524]
PPARG (141496239): peroxisome proliferator-activated receptor gamma [K08530]
NR1H2 (141510121): liver X receptor beta [K08535]
NR1H3 (141518517): liver X receptor alpha [K08536]
CPT1A (141518661): carnitine O-palmitoyltransferase 1, liver isoform [K08765; EC 2.3.1.21]
ARNT (141488580): aryl hydrocarbon receptor nuclear translocator [K09097]
PBX1 (141512716): pre-B-cell leukemia transcription factor 1 [K09355]
CEBPB (141504874): CCAAT/enhancer binding protein (C/EBP), beta [K10048]
CH25H (141522965): cholesterol 25-hydroxylase [K10223; EC 1.14.99.38]
PTGS2 (141512902): prostaglandin-endoperoxide synthase 2 [K11987; EC 1.14.99.1]
ELMO1 (141496661): engulfment and cell motility protein 1 [K12366]
141487990: serum/glucocorticoid-regulated kinase 1 [K13302; EC 2.7.11.1]
TGFB1 (141508584): transforming growth factor beta-1 [K13375]
DOCK1 (141520568): dedicator of cytokinesis protein 1 [K13708]
ATP8A2 (141507973): phospholipid-transporting ATPase [K14802; EC 7.6.2.1]
ATP8A1 (141517964): phospholipid-transporting ATPase [K14802; EC 7.6.2.1]
PLA2G6 (141515396): calcium-independent phospholipase A2 [K16343; EC 3.1.1.4]
THBS1 (141522015): thrombospondin 1 [K16857]
MFGE8 (141521496): lactadherin [K17253]
NFATC2 (141504888): nuclear factor of activated T-cells, cytoplasmic 2 [K17332]
NFATC3 (141499219): nuclear factor of activated T-cells, cytoplasmic 3 [K17333]
NFATC4 (141521831): nuclear factor of activated T-cells, cytoplasmic 4 [K17334]
DNMT3A (141504736): DNA (cytosine-5)-methyltransferase 3 [K17398; EC 2.1.1.37]
STAB2 (141515284): stabilin-2 [K19013]
STAB1 (141496070): stabilin-1 [K19020]
141518396: anoctamin-5 [K19480]
ANO3 (141516520): anoctamin-3 [K19498]
ANO4 (141515256): anoctamin-4 [K19499]
141508335: anoctamin-7 [K19501]
ANO9 (141518557): anoctamin-9 [K19503]
CPT1B (141515507): carnitine O-palmitoyltransferase 1, muscle isoform [K19523; EC 2.3.1.21]
CPT1C (141509867): carnitine O-palmitoyltransferase 1, brain isoform [K19524; EC 2.3.1.21]
AGER (141523450): receptor for advanced glycosylation end products [K19722]
TGFBRAP1 (141491338): vacuolar protein sorting-associated protein 3 [K20177]
VPS8 (141489011): vacuolar protein sorting-associated protein 8 [K20178]
VPS11 (141507512): vacuolar protein sorting-associated protein 11 [K20179]
VPS16 (141518229): vacuolar protein sorting-associated protein 16 [K20180]
VPS18 (141522050): vacuolar protein sorting-associated protein 18 [K20181]
VPS33A (141501512): vacuolar protein sorting-associated protein 33A [K20182]
VPS39 (141522082): Vam6/Vps39-like protein vacuolar protein sorting-associated protein 39 [K20183]
VPS41 (141496642): vacuolar protein sorting-associated protein 41 [K20184]
GULP1 (141507651): PTB domain-containing engulfment adapter protein 1 [K23285]
SLC66A1 (141509056): solute carrier family 66 (lysosomal lysine-arginine transporter), member 1 [K23678]
MEGF10 (141497038): multiple epidermal growth factor-like domains protein 10/11 [K24068]
SCARF1 (141488806): scavenger receptor class F member 1 [K24318]
XKR9 (141502191): XK-related protein 9 [K26814]
ATP11B (141490763): phospholipid-transporting ATPase [K26934; EC 7.6.2.1]
ATP11A (141491282): phospholipid-transporting ATPase [K26934; EC 7.6.2.1]
ATP11C (141500715): phospholipid-transporting ATPase [K26934; EC 7.6.2.1]
141521192: cell cycle control protein 50 [K26935]
CDC50B (141522479): cell cycle control protein 50 [K26935]
CDC50A (141523831): cell cycle control protein 50 [K26935]
